Organism: Eragrostis tef

Inferred computationally, by protein orthology, from the curated rice pathway; names of forms and residue numbers follow that pathway's proteins.

Steps, following the curated links (steps without a link are placed after those that make their inputs):

Reaction 1: Fructose 1,6-bisphosphate <=> dihydroxyacetone phosphate + glyceraldehyde 3-phosphate [cytosol]
Inputs: F1,6PP
Outputs: DHAP + GA3P
Location: cytosol
Catalysed by: fructose-bisphosphate aldolase, fructose-bisphosphate aldolase activity (EC 4.1.2.13)
Where:
  F1,6PP = beta-D-fructofuranose 1,6-bisphosphate(4-)
  DHAP = glycerone phosphate(2-)
  GA3P = D-glyceraldehyde 3-phosphate(2-)
  fructose-bisphosphate aldolase = any of Homologues of fructose-bisphospate aldolase (LOC_OS05G33380.1)
  Homologues of fructose-bisphospate aldolase (LOC_OS05G33380.1) = any of Et_2B_022358, Et_2A_018301, Et_3A_025690
Followed by: step 2
Leads on, in another pathway, to: Fructose-bisphosphatase; D-glyceraldehyde 3-phosphate <=> dihydroxyacetone phosphate

Reaction 2: D-glyceraldehyde 3-phosphate + NAD+ + orthophosphate <=> 1,3-bisphospho-D-glycerate + NADH + H+ [cytosol]
Inputs: GA3P + NAD+ + Pi
Outputs: 1,3BPG + NADH + H+
Location: cytosol
Catalysed by: Homologues of glyceraldehyde-3-phosphate dehydrogenase (LOC_OS08G03290.1), glyceraldehyde-3-phosphate dehydrogenase (NAD+) (phosphorylating) activity (EC 1.2.1.12)
Where:
  1,3BPG = 3-phosphonato-D-glyceroyl phosphate(4-)
  Homologues of glyceraldehyde-3-phosphate dehydrogenase (LOC_OS08G03290.1) = any of Et_8A_058169, Et_8B_060520
Followed by: step 3
Leads on, in another pathway, to: 1,3-bisphospho-D-glycerate + ADP <=> 3-phosphoglycerate + ATP; Fructose 1,6-bisphosphate <=> dihydroxyacetone phosphate + glyceraldehyde 3-phosphate

Reaction 3: 1,3-bisphospho-D-glycerate + ADP <=> 3-phosphoglycerate + ATP [cytosol]
Inputs: 1,3BPG + ADP
Outputs: 3PG + ATP
Location: cytosol
Catalysed by: phosphoglycerate kinase, phosphoglycerate kinase activity (EC 2.7.2.3)
Where:
  3PG = 3-phosphonato-D-glycerate(3-)
  phosphoglycerate kinase = any of Homologues of phosphoglycerate kinase (LOC_OS02G07260.1), Homologues of phosphoglycerate kinase (LOC_OS06G45710.1)
  Homologues of phosphoglycerate kinase (LOC_OS02G07260.1) = any of Et_1B_012174, Et_1A_007370
  Homologues of phosphoglycerate kinase (LOC_OS06G45710.1) = any of Et_2A_016946, Et_2B_020980
Leads on, in another pathway, to: Glyceraldehyde-3-phosphate dehydrogenase (NAD(P)) (phosphorylating)

Reaction 4: alpha-D-glucose 6-phosphate <=> fructose-6-phosphate [cytosol]
Inputs: G6P
Outputs: Fru(6)P
Location: cytosol
Catalysed by: glucose 6-phosphate isomerases, glucose-6-phosphate isomerase activity (EC 5.3.1.9)
Where:
  G6P = alpha-D-glucose 6-phosphate(2-)
  Fru(6)P = beta-D-fructofuranose 6-phosphate(2-)
  glucose 6-phosphate isomerases = any of Homologues of glucose-6-phosphate isomerase A, Homologues of glucose-6-phosphate isomerase
  Homologues of glucose-6-phosphate isomerase A = any of Et_4B_038108, Et_4B_038233, Et_4A_033950
  Homologues of glucose-6-phosphate isomerase = any of Et_2A_016122, Et_2B_020228
Follows, from another pathway: Phosphoglucomutase

Members (14): Et_1A_007370, Et_1B_012174, Et_2A_016122, Et_2A_016946, Et_2A_018301, Et_2B_020228, Et_2B_020980, Et_2B_022358, Et_3A_025690, Et_4A_033950, Et_4B_038108, Et_4B_038233, Et_8A_058169, Et_8B_060520

Pathway: Cytosolic glycolysis
Plant Reactome R-ETE-1119570; GO: glycolytic process (GO:0006096)

Parent pathway: Carbohydrate metabolism